Organism: Brachypodium distachyon
Source: MapMan bin assignment (PLAZA 5.0)

Genes assigned to this bin (1):
- Bradi1g73770

MapMan bin: Photosynthesis > calvin cycle > phosphopentose epimerase
Identifier: 1.2.10
Parent bin: Photosynthesis > calvin cycle
